Geraniol degradation - Yersinia aleksiciae
KEGG pathway yak00281
Organism: Yersinia aleksiciae (Prokaryotes > Bacteria > Enterobacteria > Yersinia)
Genes are placed on KEGG's reference pathway by orthology. The organism may not use every step.
Class: Metabolism > Metabolism of terpenoids and polyketides

Reactions:
* 7-Methyl-3-oxo-6-octenoyl-CoA => 5-Methylhex-4-enoyl-CoA. 7-Methyl-3-oxo-6-octenoyl-CoA + CoA <=> 5-Methylhex-4-enoyl-CoA + Acetyl-CoA (R08091, EC 2.3.1.16). Catalysed by acetyl-CoA acyltransferase: ACZ76_02785, fadA (ACZ76_10565).
* (2E)-5-Methylhexa-2,4-dienoyl-CoA => 3-Hydroxy-5-methylhex-4-enoyl-CoA. (2E)-5-Methylhexa-2,4-dienoyl-CoA + H2O <=> 3-Hydroxy-5-methylhex-4-enoyl-CoA (R08093, EC 4.2.1.17). Catalysed by 3-hydroxyacyl-CoA dehydrogenase / enoyl-CoA hydratase / 3-hydroxybutyryl-CoA epimerase: fadJ (ACZ76_02780); 3-hydroxyacyl-CoA dehydrogenase / enoyl-CoA hydratase / 3-hydroxybutyryl-CoA epimerase / enoyl-CoA isomerase: fadB (ACZ76_10570).
* 3-Hydroxy-5-methylhex-4-enoyl-CoA => 5-Methyl-3-oxo-4-hexenoyl-CoA. 3-Hydroxy-5-methylhex-4-enoyl-CoA + NAD+ <=> 5-Methyl-3-oxo-4-hexenoyl-CoA + NADH + H+ (R08094, EC 1.1.1.35). Catalysed by 3-hydroxyacyl-CoA dehydrogenase / enoyl-CoA hydratase / 3-hydroxybutyryl-CoA epimerase: fadJ; 3-hydroxyacyl-CoA dehydrogenase / enoyl-CoA hydratase / 3-hydroxybutyryl-CoA epimerase / enoyl-CoA isomerase: fadB.
* 5-Methyl-3-oxo-4-hexenoyl-CoA => 3-Methylcrotonyl-CoA. 5-Methyl-3-oxo-4-hexenoyl-CoA + CoA <=> 3-Methylcrotonyl-CoA + Acetyl-CoA (R08095, EC 2.3.1.16). Catalysed by acetyl-CoA acyltransferase: ACZ76_02785, fadA.
